Organism: Oropetium thomaeum
Source: MapMan bin assignment (PLAZA 5.0)

NADH dehydrogenase complex (52):
Ot_Chr1_g04645, Ot_Chr1_g11260, Ot_Chr1_g20147, Ot_Chr1_g22059, Ot_Chr1_gn30964, Ot_Chr1_gn32017, Ot_Chr2_g05518, Ot_Chr2_g06332, Ot_Chr2_gn32152, Ot_Chr3_g12519, Ot_Chr3_g12606, Ot_Chr3_g17989, Ot_Chr3_g22337, Ot_Chr3_g26341, Ot_Chr3_g26359, Ot_Chr4_g00350, Ot_Chr4_g01024, Ot_Chr4_g01131, Ot_Chr4_g07724, Ot_Chr4_g08001, Ot_Chr4_g08167, Ot_Chr4_g22674, Ot_Chr4_gn35775, Ot_Chr5_g03352, Ot_Chr5_g03486,
Ot_Chr5_g04027, Ot_Chr6_gn37290, Ot_Chr7_g10367, Ot_Chr7_g10380, Ot_Chr7_g13393, Ot_Chr7_g27036, Ot_Chr7_gn38004, Ot_Chr9_g02259, Ot_Chr9_g14502, Ot_Chr9_g20253, Ot_Chr9_g23178, Ot_Un12_gn40073, Ot_Un160_gn40287, Ot_Un160_gn40298, Ot_Un162_gn40334, Ot_Un163_gn40349, Ot_Un164_gn40397, Ot_Un164_gn40412, Ot_Un164_gn40422, Ot_Un165_gn40452, Ot_Un166_gn40508, Ot_Un166_gn40514, Ot_Un1_g16372, Ot_Un1_g16421, Ot_Un45_gn40955,
Ot_Un5_gn41052, Ot_Un6_gn41091

Alternative NAD(P)H dehydrogenase activities (12):
Ot_Chr1_g19337, Ot_Chr2_g06274, Ot_Chr2_g17141, Ot_Chr2_gn32030, Ot_Chr3_g18768, Ot_Chr3_gn34384, Ot_Chr6_g01586, Ot_Chr6_g23764, Ot_Chr6_gn37018, Ot_Chr6_gn37019, Ot_Chr7_g16535, Ot_Chr9_g23343

Cytochrome c reductase complex (21):
Ot_Chr1_g11292, Ot_Chr1_g11392, Ot_Chr1_g19861, Ot_Chr2_g10885, Ot_Chr2_g17357, Ot_Chr3_g07364, Ot_Chr3_g10040, Ot_Chr3_g12434, Ot_Chr3_g25763, Ot_Chr3_gn33553, Ot_Chr4_g00490, Ot_Chr4_gn35018, Ot_Chr5_g03617, Ot_Chr5_g05435, Ot_Chr6_g08746, Ot_Chr7_g10197, Ot_Chr7_g27988, Ot_Chr9_gn39472, Ot_Un166_gn40495, Ot_Un6_gn41084, Ot_Un79_g26946

Cytochrome c (15):
Ot_Un5_gn41036, Ot_Chr5_g05172, Ot_Chr1_gn31195, Ot_Chr1_g22026, Ot_Un165_gn40460, Ot_Un161_gn40307, Ot_Chr3_g13018, Ot_Chr1_g24938, Ot_Un8_gn41147, Ot_Un163_gn40350, Ot_Chr5_g05061, Ot_Un164_gn40394, Ot_Un162_gn40333, Ot_Un165_gn40458, Ot_Chr5_gn35942

Cytochrome c oxidase complex (23):
Ot_Chr3_gn33639, Ot_Chr4_g00980, Ot_Un166_gn40523, Ot_Chr1_g21652, Ot_Chr3_gn34679, Ot_Chr4_g21365, Ot_Chr3_g19455, Ot_Chr10_gn30062, Ot_Un6_gn41082, Ot_Chr4_gn34926, Ot_Chr1_gn31375, Ot_Chr4_g00411, Ot_Chr4_g23677, Ot_Chr4_g07978, Ot_Chr9_g20307, Ot_Chr10_g21866, Ot_Chr10_g26000, Ot_Un172_g28325, Ot_Chr1_g02730, Ot_Chr2_g05926, Ot_Un164_gn40416, Ot_Chr4_g07709, Ot_Chr6_g01642

ATP synthase complex (27):
Ot_Chr1_g09276 Ot_Chr1_g19277 Ot_Chr1_gn30835 Ot_Chr3_g06962 Ot_Chr3_g11563 Ot_Chr3_g26339 Ot_Chr3_g27169 Ot_Chr4_g01158 Ot_Chr5_g03098 Ot_Chr5_g03659 Ot_Chr5_g03961 Ot_Chr7_g10378 Ot_Chr7_g13380 Ot_Chr7_g22528 Ot_Chr9_g20382 Ot_Un160_gn40282 Ot_Un161_gn40316 Ot_Un163_g28430 Ot_Un163_gn40352 Ot_Un163_gn40361 Ot_Un163_gn40372 Ot_Un164_gn40403 Ot_Un164_gn40404 Ot_Un165_gn40482 Ot_Un166_gn40494
Ot_Un172_gn40713 Ot_Un4_g28428

MapMan bin: Cellular respiration > oxidative phosphorylation
Identifier: 2.4
Parent bin: Cellular respiration
Child terms with annotated genes: Cellular respiration > oxidative phosphorylation > NADH dehydrogenase complex (52); Cellular respiration > oxidative phosphorylation > alternative NAD(P)H dehydrogenase activities (12); Cellular respiration > oxidative phosphorylation > cytochrome c reductase complex (21); Cellular respiration > oxidative phosphorylation > cytochrome c (15); Cellular respiration > oxidative phosphorylation > cytochrome c oxidase complex (23); Cellular respiration > oxidative phosphorylation > ATP synthase complex (27)
